L-threonine degradation via oxydo-reductase pathway in Vibrio anguillarum

Class: Amino-acid degradation. Proteins placed by automatic annotation (unreviewed entries).

Sub-pathway: glycine from L-threonine
Step 1 of 2: L-threonine 3-dehydrogenase (EC 1.1.1.103). Genes: tdh (DYL72_20790, A0A191W8N3)
  L-threonine + NAD(+) = (2S)-2-amino-3-oxobutanoate + NADH + H(+) [RHEA:13161]
Step 2 of 2: glycine C-acetyltransferase (EC 2.3.1.29). Genes: kbl (DYL72_20795, A0A289GHW9)
  glycine + acetyl-CoA = (2S)-2-amino-3-oxobutanoate + CoA [RHEA:20736]
